DTTP biosynthesis in Xylaria multiplex

Class: Pyrimidine metabolism. Proteins placed by automatic annotation (unreviewed entries).

Member: thymidylate synthase (EC 2.1.1.45). Genes: GQX73_g5308 (A0A7C8IPH0)
  dUMP + (6R)-5,10-methylene-5,6,7,8-tetrahydrofolate = 7,8-dihydrofolate + dTMP [RHEA:12104]
